One subsystem of AGORA2 Prevotella dentalis DSM 3688, a genome-scale metabolic model of Prevotella dentalis DSM 3688, version 2.01: 5 reactions and 3 genes.
Reactions are grouped by the subsystem they have in other AGORA2 strains.

reaction | equation | compartment | EC | gene rule | PMID
hydroxymethylpyrimidine kinase (ATP) | 4-Amino-5-hydroxymethyl-2-methylpyrimidine + ATP => 4-Amino-2-methyl-5-phosphomethylpyrimidine + ADP + H+ | cytoplasm | 2.7.1.49 | HMPREF9136_RS08930 | -
phosphomethylpyrimidine kinase | 4-Amino-2-methyl-5-phosphomethylpyrimidine + ATP => 2-Methyl-4-amino-5-hydroxymethylpyrimidine diphosphate + ADP | cytoplasm | 2.7.4.7 | HMPREF9136_RS08930 | -
thiamine-phosphate diphosphorylase | 2-Methyl-4-amino-5-hydroxymethylpyrimidine diphosphate + 4-Methyl-5-(2-phosphoethyl)-thiazole + H+ => Diphosphate + Thiamin monophosphate | cytoplasm | 2.5.1.3 | HMPREF9136_RS01640 | -
thiamine-phosphate kinase | ATP + Thiamin monophosphate => ADP + Thiamine diphosphate | cytoplasm | 2.7.4.16 | HMPREF9136_RS10040 | -
thiamine kinase | ATP + Thiamin => ADP + H+ + Thiamin monophosphate | cytoplasm | 2.7.1.89 | - | -

Genes: HMPREF9136_RS08930, HMPREF9136_RS10040, HMPREF9136_RS01640

Subsystem: Thiamine metabolism